# Regulation of lipolysis in adipocytes - Panthera uncia (snow leopard)
KEGG pathway puc04923
Organism: Panthera uncia (snow leopard) (Eukaryotes > Animals > Mammals > Carnivora)
Derived from the reference map by orthology, which does not show that the pathway is active here.
Class: Organismal Systems > Endocrine system

Lipolysis in adipocytes, the hydrolysis of triacylglycerol (TAG) to release fatty acids (FAs) and glycerol for use by other organs as energy substrates, is a unique function of white adipose tissue. Lipolysis is under tight hormonal control. During fasting, catecholamines, by binding to Gs-coupled-adrenergic receptors (-AR), activate adenylate cyclase (AC) to increase cAMP and activate protein kinase A (PKA). PKA phosphorylates target protein such as hormone-sensitive lipase (HSL) and perilipin 1 (PLIN). PLIN phosphorylation is a key event in the sequential activation of TAG hydrolysis involving adipose triglyceride lipase (ATGL), HSL, and monoglyceride lipase (MGL). During the fed state, insulin, through activation of phosphodiesterase-3B (PDE-3B), inhibits catecholamine-induced lipolysis via the degradation of cAMP.

Interactions and regulation (reference wiring, genes placed by orthology)
* Key: -> activation, -| inhibition, => induced expression, =| repressed expression, --- binding, -+- dissociation, ..> indirect effect, -/- lost interaction, ... state change.
* Corticosterone => PNPLA2 (indirect effect)
* PNPLA2 --- ABHD5
* TSHB/CGA -> TSHR
* TSHR -> GNAS/125917302 [GNAS]/125918189 [GNAS]
* GNAS/125917302 [GNAS]/125918189 [GNAS] -> ADCY1 group (ADCY1, ADCY2, ADCY3, ADCY4, ADCY5, ADCY6, ADCY7, ADCY8, ADCY9)
* ADCY1 group -> 3',5'-Cyclic AMP
* 3',5'-Cyclic AMP -> PRKACB/PRKACA
* PRKACB/PRKACA -> PLIN1; LIPE (phosphorylation)
* L-Adrenaline -> ADRB1/ADRB2/ADRB3
* ADRB1/ADRB2/ADRB3 -> GNAS/125917302 [GNAS]/125918189 [GNAS]
* L-Noradrenaline -> ADRB1/ADRB2/ADRB3
* CIDEC --- PLIN1
* NPPA -> NPR1
* NPR1 -> 3',5'-Cyclic GMP
* 3',5'-Cyclic GMP -> PRKG1/PRKG2
* PRKG1/PRKG2 -> PLIN1; LIPE (phosphorylation)
* INS -> INSR
* INSR -> IRS1 group (IRS1, IRS2, IRS4, 125928238 [IRS3])
* INSR -> 125932020 [PLA2G16] (indirect effect)
* INSR =| PNPLA2 (indirect effect)
* 125932020 [PLA2G16] -> Arachidonate
* IRS1 group -> PIK3CD group (PIK3CD, PIK3CB, PIK3CA, PIK3R3, PIK3R2, PIK3R1)
* PIK3CD group -> AKT1/AKT2/AKT3 (indirect effect)
* Adenosine -> ADORA1
* ADORA1 -> GNAI3/GNAI2/GNAI1
* GNAI3/GNAI2/GNAI1 -| ADCY1 group
* Prostaglandin E2 -> PTGER3
* PTGER3 -> GNAI3/GNAI2/GNAI1
* NPY -> NPY1R
* NPY1R -> GNAI3/GNAI2/GNAI1

Genes
* PTGS1 (125921014): prostaglandin G/H synthase 1 isoform X1 [K00509; EC 1.14.99.1]
* PIK3CD (125913143): LOW QUALITY PROTEIN: phosphatidylinositol 4,5-bisphosphate 3-kinase catalytic subunit delta isoform [K00922; EC 2.7.1.153]
* PIK3CB (125921289): phosphatidylinositol 4,5-bisphosphate 3-kinase catalytic subunit beta isoform isoform X1 [K00922; EC 2.7.1.153]
* PIK3CA (125921850): phosphatidylinositol 4,5-bisphosphate 3-kinase catalytic subunit alpha isoform [K00922; EC 2.7.1.153]
* MGLL (125930387): monoglyceride lipase [K01054; EC 3.1.1.23]
* PIK3R3 (125913493): phosphatidylinositol 3-kinase regulatory subunit gamma isoform X1 [K02649]
* PIK3R2 (125929237): phosphatidylinositol 3-kinase regulatory subunit beta isoform X1 [K02649]
* PIK3R1 (125935698): phosphatidylinositol 3-kinase regulatory subunit alpha isoform X1 [K02649]
* ADRB1 (125933165): adrenergic receptor beta-1 [K04141]
* ADRB2 (125934571): adrenergic receptor beta-2 [K04142]
* ADRB3 (125924003): adrenergic receptor beta-3 [K04143]
* NPY1R (125923171): neuropeptide Y receptor type 1 [K04204]
* TSHR (125909294): thyrotropin receptor [K04249]
* PTGER3 (125913403): prostaglandin E receptor 3 [K04260]
* ADORA1 (125925425): adenosine receptor A1 [K04265]
* PRKACB (125912461): cAMP-dependent protein kinase catalytic subunit beta isoform X1 [K04345; EC 2.7.11.11]
* PRKACA (125929088): cAMP-dependent protein kinase catalytic subunit alpha isoform X1 [K04345; EC 2.7.11.11]
* AKT1 (125909102): RAC-alpha serine/threonine-protein kinase [K04456; EC 2.7.11.1]
* AKT2 (125915806): RAC-beta serine/threonine-protein kinase isoform X1 [K04456; EC 2.7.11.1]
* AKT3 (125925091): RAC-gamma serine/threonine-protein kinase isoform X1 [K04456; EC 2.7.11.1]
* INS (125911602): insulin [K04526]
* INSR (125928720): insulin receptor [K04527; EC 2.7.10.1]
* GNAI3 (125912291): guanine nucleotide-binding protein G(i) subunit alpha-3 [K04630]
* GNAI2 (125929389): guanine nucleotide-binding protein G(i) subunit alpha-2 [K04630]
* GNAI1 (125929845): guanine nucleotide-binding protein G(i) subunit alpha-1 [K04630]
* 125917302: neuroendocrine secretory protein 55 [K04632]
* 125918189: neuroendocrine secretory protein 55 [K04632]
* GNAS (125936451): guanine nucleotide-binding protein G(s) subunit alpha isoforms XLas isoform X1 [K04632]
* NPY (125930842): pro-neuropeptide Y [K05232]
* TSHB (125912212): thyrotropin subunit beta [K05251]
* IRS2 (125933954): insulin receptor substrate 2 [K07187]
* LIPE (125915427): hormone-sensitive lipase isoform X1 [K07188; EC 3.1.1.79]
* PRKG1 (125933180): cGMP-dependent protein kinase 1 isoform X1 [K07376; EC 2.7.11.12]
* ADCY1 (125930396): adenylate cyclase type 1 [K08041; EC 4.6.1.1]
* ADCY2 (125934726): adenylate cyclase type 2 isoform X1 [K08042; EC 4.6.1.1]
* ADCY3 (125937626): adenylate cyclase type 3 isoform X1 [K08043; EC 4.6.1.1]
* ADCY4 (125909634): adenylate cyclase type 4 isoform X1 [K08044; EC 4.6.1.1]
* ADCY5 (125921018): adenylate cyclase type 5 [K08045; EC 4.6.1.1]
* ADCY6 (125919005): adenylate cyclase type 6 isoform X1 [K08046; EC 4.6.1.1]
* ADCY7 (125915408): adenylate cyclase type 7 isoform X1 [K08047; EC 4.6.1.1]
* ADCY8 (125924401): adenylate cyclase type 8 [K08048; EC 4.6.1.1]
* ADCY9 (125926198): adenylate cyclase type 9 [K08049; EC 4.6.1.1]
* CGA (125938682): glycoprotein hormones alpha chain [K08522]
* PLIN1 (125910780): perilipin-1 [K08768]
* AQP7 (125918794): aquaporin-7 [K08771]
* PTGS2 (125925212): prostaglandin G/H synthase 2 [K11987; EC 1.14.99.1]
* NPR1 (125925762): atrial natriuretic peptide receptor 1 isoform X1 [K12323; EC 4.6.1.2]
* NPPA (125913108): natriuretic peptides A [K12334]
* ABHD5 (125921476): 1-acylglycerol-3-phosphate O-acyltransferase ABHD5 isoform X1 [K13699; EC 2.3.1.51]
* IRS1 (125911117): insulin receptor substrate 1 [K16172]
* PNPLA2 (125937770): patatin-like phospholipase domain-containing protein 2 [K16816; EC 3.1.1.3]
* 125932020: phospholipase A and acyltransferase 3-like [K16817; EC 3.1.1.32, 3.1.1.4]
* 125928238: insulin receptor substrate 3 [K17445]
* IRS4 (125931893): insulin receptor substrate 4 [K17446]
* PRKG2 (125922860): cGMP-dependent protein kinase 2 [K19477; EC 2.7.11.12]
* CIDEC (125929618): cell death activator CIDE-C [K25878]
